S-adenosylmethioninamine biosynthesis in Xenorhabdus khoisanae

Class: Amine and polyamine biosynthesis. Proteins placed by automatic annotation (unreviewed entries).

Sub-pathway: S-adenosylmethioninamine from S-adenosyl-L-methionine
Step 1 of 1: adenosylmethionine decarboxylase (EC 4.1.1.50). Genes: speD (AB204_06695, A0A0J5IRN8)
  S-adenosyl-L-methionine + H(+) = S-adenosyl 3-(methylsulfanyl)propylamine + CO2 [RHEA:15981]
